# Lipoic acid metabolism - Syntrophotalea acetylenica
KEGG pathway pace00785
Organism: Syntrophotalea acetylenica (Prokaryotes > Bacteria > Thermodesulfobacteriota > Syntrophotalea)
Genes are placed on KEGG's reference pathway by orthology. The organism may not use every step.
Class: Metabolism > Metabolism of cofactors and vitamins

[Lipoic acid biosynthesis, plants and bacteria, octanoyl-ACP => dihydrolipoyl-E2/H (module M00881, complete in this genome)]
1) Octanoyl-[acp] => [Lipoyl-carrier protein E2]-N6-octanoyl-L-lysine. Octanoyl-[acp] + Lipoyl-carrier protein E2 <=> [Lipoyl-carrier protein E2]-N6-octanoyl-L-lysine + Acyl-carrier protein (R12427, EC 2.3.1.181). Catalysed by lipoyl(octanoyl) transferase: A6070_01800.
2) [Lipoyl-carrier protein E2]-N6-octanoyl-L-lysine => Enzyme N6-(dihydrolipoyl)lysine. [Lipoyl-carrier protein E2]-N6-octanoyl-L-lysine + [Fe-S] cluster scaffold protein carrying a [4Fe-4S]2+ cluster + 2 S-Adenosyl-L-methionine + 2 Reduced [2Fe-2S] ferredoxin + 8 H+ <=> Enzyme N6-(dihydrolipoyl)lysine + [Fe-S] cluster scaffold protein + 2 Hydrogen sulfide + 4 Fe2+ + 2 L-Methionine + 2 5'-Deoxyadenosine + 2 Oxidized [2Fe-2S] ferredoxin (R12423, EC 2.8.1.8). Catalysed by lipoyl synthase: A6070_01775.
3) From the substrate of step 1: Octanoyl-[acp] => [Glycine cleavage system H]-N6-octanoyl-L-lysine. Octanoyl-[acp] + Glycine cleavage system H <=> [Glycine cleavage system H]-N6-octanoyl-L-lysine + Acyl-carrier protein (R12428, EC 2.3.1.181). Catalysed by lipoyl(octanoyl) transferase: A6070_01800.
4) [Glycine cleavage system H]-N6-octanoyl-L-lysine => Dihydrolipoylprotein. [Glycine cleavage system H]-N6-octanoyl-L-lysine + [Fe-S] cluster scaffold protein carrying a [4Fe-4S]2+ cluster + 2 S-Adenosyl-L-methionine + 2 Reduced [2Fe-2S] ferredoxin + 8 H+ <=> Dihydrolipoylprotein + [Fe-S] cluster scaffold protein + 2 Hydrogen sulfide + 4 Fe2+ + 2 L-Methionine + 2 5'-Deoxyadenosine + 2 Oxidized [2Fe-2S] ferredoxin (R12424, EC 2.8.1.8). Catalysed by lipoyl synthase: A6070_01775.

[Further reactions]
* [Dihydrolipoyllysine-residue acetyltransferase] S-acetyldihydrolipoyllysine => Acetyl-CoA + Enzyme N6-(dihydrolipoyl)lysine. Acetyl-CoA + Enzyme N6-(dihydrolipoyl)lysine <=> CoA + [Dihydrolipoyllysine-residue acetyltransferase] S-acetyldihydrolipoyllysine (R02569, EC 2.3.1.12). Catalysed by pyruvate dehydrogenase E2 component (dihydrolipoyllysine-residue acetyltransferase): A6070_01770.
* Enzyme N6-(dihydrolipoyl)lysine <=> Enzyme N6-(lipoyl)lysine. Enzyme N6-(dihydrolipoyl)lysine + NAD+ <=> Enzyme N6-(lipoyl)lysine + NADH + H+ (R07618, EC 1.8.1.4). Catalysed by dihydrolipoyl dehydrogenase: A6070_01780, A6070_06385.
* Dihydrolipoylprotein <=> Lipoylprotein. Dihydrolipoylprotein + NAD+ <=> Lipoylprotein + NADH + H+ (R03815, EC 1.8.1.4). Catalysed by dihydrolipoyl dehydrogenase: A6070_01780, A6070_06385.
* 2-Oxoglutarate + Thiamin diphosphate => 3-Carboxy-1-hydroxypropyl-ThPP. 2-Oxoglutarate + Thiamin diphosphate <=> 3-Carboxy-1-hydroxypropyl-ThPP + CO2 (R00621, EC 1.2.4.2). Catalysed by 2-oxoglutarate dehydrogenase E1 component: sucA (A6070_01530).
* 3-Carboxy-1-hydroxypropyl-ThPP + Enzyme N6-(lipoyl)lysine <=> [Dihydrolipoyllysine-residue succinyltransferase] S-succinyldihydrolipoyllysine + Thiamin diphosphate (R03316, EC 1.2.4.2). Catalysed by 2-oxoglutarate dehydrogenase E1 component: sucA.
* [Dihydrolipoyllysine-residue succinyltransferase] S-glutaryldihydrolipoyllysine => Enzyme N6-(dihydrolipoyl)lysine + Glutaryl-CoA. Glutaryl-CoA + Enzyme N6-(dihydrolipoyl)lysine <=> CoA + [Dihydrolipoyllysine-residue succinyltransferase] S-glutaryldihydrolipoyllysine (R02571, EC 2.3.1.61). Catalysed by 2-oxoglutarate dehydrogenase E2 component (dihydrolipoamide succinyltransferase): A6070_01525.
* [Dihydrolipoyllysine-residue succinyltransferase] S-succinyldihydrolipoyllysine => Succinyl-CoA + Enzyme N6-(dihydrolipoyl)lysine. Succinyl-CoA + Enzyme N6-(dihydrolipoyl)lysine <=> CoA + [Dihydrolipoyllysine-residue succinyltransferase] S-succinyldihydrolipoyllysine (R02570, EC 2.3.1.61). Catalysed by 2-oxoglutarate dehydrogenase E2 component (dihydrolipoamide succinyltransferase): A6070_01525.

[Other genes on the map]
* A6070_02600: glycine cleavage system protein H [K02437]

[Modules complete in this genome]
* Lipoic acid biosynthesis, plants and bacteria, octanoyl-ACP => dihydrolipoyl-E2/H (M00881)
